A KEGG organism pathway
Organism: Brassica napus (rape) (Eukaryotes > Plants > Eudicots > Mustard family)
Projected from a reference pathway through KEGG orthologs, so not all of it need apply to this organism.

[Interactions and regulation (reference wiring, genes placed by orthology)]
The complex of 106367628 [FLS2]/106367629 [FLS2] + 106361098 [BAK1] group (106361098 [BAK1], 106368734 [BAK1], 106376693 [BAK1], 106405819 [BAK1], 106410693 [BAK1], 106411181 [BAK1], 106438526 [BAK1], 106439751 [BAK1], 106446535 [BAK1]) indirectly activates 106422135 [MEKK1]/106446927 [MEKK1].
106422135 [MEKK1]/106446927 [MEKK1] activates 106410457 [MEK1] group (106410457 [MEK1], 106440874 [MEK1], 106418613 [MKK2], 125609825 [MKK2]) by phosphorylation.
106410457 [MEK1] group activates 106388731 [MPK4] group (106388731 [MPK4], 106392019 [MPK4], 106406995 [MPK4], 106422273 [MPK4], 106438618 [MPK4], 106445180 [MPK4], 106450856 [MPK4], 106450925 [MPK4], 111215199 [MPK4]) by phosphorylation.
106388731 [MPK4] group activates 106346933 [MKS1] group (106346933 [MKS1], 106389227 [MKS1], 106391355 [MKS1], 106415846 [MKS1], 106439548 [MKS1], 106446827 [MKS1]) by phosphorylation.
106346933 [MKS1] group activates 106397513 [WRKY33] group (106397513 [WRKY33], 106405881 [WRKY33], 106410925 [WRKY33], 106422600 [WRKY33], 106438147 [WRKY33], 106447673 [WRKY33], 106450955 [WRKY33], 111215553 [WRKY33]).
The complex of 106422135 [MEKK1]/106446927 [MEKK1] + 106367628 [FLS2]/106367629 [FLS2] + 106361098 [BAK1] group indirectly activates 106422135 [MEKK1]/106446927 [MEKK1].
106360489 [MKK4_5] group (106360489 [MKK4_5], 106374862 [MKK4_5], 106379245 [MKK4_5], 106389366 [MKK4_5], 106389371 [MKK4_5], 106427499 [MKK4_5], 106430580 [MKK4_5], 106439662 [MKK4_5], 106439664 [MKK4_5], 106451643 [MKK4_5], 125602519 [MKK4_5]) activates 106422135 [MEKK1]/106446927 [MEKK1] and 106347512 [MPK3] group (106347512 [MPK3], 106405163 [MPK3], 106365084 [MPK6], 106365085 [MPK6], 106368434 [MPK6], 106388342 [MPK6], 106396532 [MPK6], 106396913 [MPK6], 106403840 [MPK6], 106445124 [MPK6], 106447065 [MPK6], 106449107 [MPK6], 111197788 [MPK6], 125578490 [MPK6]) by phosphorylation.
106347512 [MPK3] group activates 106410479 [VIP1] group (106410479 [VIP1], 106415103 [VIP1], 111209940 [VIP1], 125608718 [VIP1]) and 106357963 [ACS1_2_6] group (106357963 [ACS1_2_6], 106368473 [ACS1_2_6], 106370875 [ACS1_2_6], 106395853 [ACS1_2_6], 106396236 [ACS1_2_6], 106414853 [ACS1_2_6], 106422378 [ACS1_2_6], 106445177 [ACS1_2_6]) by phosphorylation.
106347512 [MPK3] group indirectly activates 106351662 [WRKY22] group (106351662 [WRKY22], 106365654 [WRKY22], 125575276 [WRKY22], 106351289 [WRKY29], 106365097 [WRKY29], 106374489 [WRKY29], 106421712 [WRKY29], 106434688 [WRKY29], 106440532 [WRKY29]).
106351662 [WRKY22] group induces expression of 106356473 [FRK1].
106410479 [VIP1] group induces expression of 106351137 [PR1] group (106351137 [PR1], 106351138 [PR1], 106379708 [PR1], 106386288 [PR1], 106413785 [PR1], 106424437 [PR1], 106444787 [PR1], 125591663 [PR1]).
106402548 [OXI1]/111213285 [OXI1] indirectly activates 106345860 [ndk] group (106345860 [ndk], 106348847 [ndk], 106354085 [ndk], 106366193 [ndk], 106366685 [ndk], 106366686 [ndk], 106375995 [ndk], 106396973 [ndk], 106401894 [ndk], 106409161 [ndk], 106415050 [ndk], 106415051 [ndk], 106415748 [ndk], 106418549 [ndk], 106422272 [ndk], 106431260 [ndk], 106441541 [ndk], 111212891 [ndk]), 106347512 [MPK3] group and 106346295 [ANP1] group (106346295 [ANP1], 106397590 [ANP1], 106415432 [ANP1], 111214073 [ANP1]).
106346295 [ANP1] group activates 106360489 [MKK4_5] group by phosphorylation.
106347512 [MPK3] group indirectly activates 106348410 [WRKY25] group (106348410 [WRKY25], 106387881 [WRKY25], 106407015 [WRKY25], 106437598 [WRKY25], 106452319 [WRKY25]).
106345860 [ndk] group activates 106347512 [MPK3] group by phosphorylation.
106391030 [MKK3]/106446164 [MKK3] activates 106346213 [MPK1_2] group (106346213 [MPK1_2], 106350538 [MPK1_2], 106376704 [MPK1_2], 106451379 [MPK1_2], 106357728 [MPK7_14], 106357821 [MPK7_14], 106366417 [MPK7_14]) by phosphorylation.
106346213 [MPK1_2] group indirectly induces expression of 106351137 [PR1] group.
106364668 [ETR] group (106364668 [ETR], 106365665 [ETR], 106370930 [ETR], 106371023 [ETR], 106396626 [ETR], 106396643 [ETR], 106397998 [ETR], 106424221 [ETR], 106445275 [ETR], 106446234 [ETR], 106450438 [ETR], 111200411 [ETR]) activates 106372651 [CTR1] group (106372651 [CTR1], 106428533 [CTR1], 106430032 [CTR1], 111204216 [CTR1]).
106372651 [CTR1] group indirectly inhibits 106372628 [EIN2]/106436021 [EIN2].
106372651 [CTR1] group inhibits 106353701 [MKK9] group (106353701 [MKK9], 106381307 [MKK9], 106381349 [MKK9], 106402427 [MKK9]) by phosphorylation.
106353701 [MKK9] group activates 106347512 [MPK3] group by phosphorylation.
106347512 [MPK3] group activates 106345850 [EIN3] group (106345850 [EIN3], 106348002 [EIN3], 106354298 [EIN3], 106358706 [EIN3], 106371689 [EIN3], 106379460 [EIN3], 106382951 [EIN3], 106383008 [EIN3], 106388400 [EIN3], 106389350 [EIN3], 106406061 [EIN3], 106418127 [EIN3], 106420792 [EIN3], 106421324 [EIN3], 106425775 [EIN3], 106427466 [EIN3], 106430136 [EIN3], 106430394 [EIN3], 106433495 [EIN3], 106435571 [EIN3], 106438416 [EIN3], 106451855 [EIN3], 106451859 [EIN3], 125593976 [EIN3]) by phosphorylation.
106345850 [EIN3] group induces expression of 106370163 [ERF1] group (106370163 [ERF1], 106378600 [ERF1], 106399899 [ERF1], 106420110 [ERF1], 106443450 [ERF1], 106449379 [ERF1], 106449673 [ERF1]).
106370163 [ERF1] group induces expression of 106353544 [PDF1.2] group (106353544 [PDF1.2], 106381381 [PDF1.2], 106397383 [PDF1.2], 106421519 [PDF1.2], 106421680 [PDF1.2], 106433348 [PDF1.2], 106433354 [PDF1.2]) and 106353089 [CHIB] group (106353089 [CHIB], 106353093 [CHIB], 106374115 [CHIB], 106374118 [CHIB], 106381412 [CHIB], 106397509 [CHIB], 106398178 [CHIB], 106435387 [CHIB], 106452384 [CHIB], 111212056 [CHIB]).
106370163 [ERF1] group represses expression of 106380061 [VSP2]/106425571 [VSP2].
106391030 [MKK3]/106446164 [MKK3] activates 106365084 [MPK6] group (106365084 [MPK6], 106365085 [MPK6], 106368434 [MPK6], 106388342 [MPK6], 106396532 [MPK6], 106396913 [MPK6], 106403840 [MPK6], 106445124 [MPK6], 106447065 [MPK6], 106449107 [MPK6], 111197788 [MPK6], 125578490 [MPK6]) by phosphorylation.
106365084 [MPK6] group inhibits 106353718 [MYC2] group (106353718 [MYC2], 106366842 [MYC2], 106366845 [MYC2], 106410445 [MYC2], 106428740 [MYC2], 106436996 [MYC2], 106446150 [MYC2], 106446156 [MYC2], 125608908 [MYC2]) by phosphorylation.
106353718 [MYC2] group represses expression of 106353544 [PDF1.2] group and 106353089 [CHIB] group.
106353718 [MYC2] group induces expression of 106380061 [VSP2]/106425571 [VSP2].
106452657 [XRN4]/111215767 [XRN4] indirectly inhibits 106348528 [EBF1_2] group (106348528 [EBF1_2], 106365899 [EBF1_2], 106391136 [EBF1_2], 106394108 [EBF1_2], 106410357 [EBF1_2], 111209602 [EBF1_2]).
106348528 [EBF1_2] group inhibits 106345850 [EIN3] group by ubiquitination.
106353281 [PYL] group (106353281 [PYL], 106359470 [PYL], 106360843 [PYL], 106388755 [PYL], 106391759 [PYL], 106397066 [PYL], 106416497 [PYL], 106419095 [PYL], 106422774 [PYL], 106423610 [PYL], 106436106 [PYL], 106437508 [PYL], 106438029 [PYL], 106438631 [PYL], 106444064 [PYL], 106450920 [PYL], 125607110 [PYL]) inhibits 106346859 [PP2C] group (106346859 [PP2C], 106351036 [PP2C], 106354239 [PP2C], 106358579 [PP2C], 106368964 [PP2C], 106371498 [PP2C], 106376079 [PP2C], 106385724 [PP2C], 106387626 [PP2C], 106391984 [PP2C], 106406130 [PP2C], 106410455 [PP2C], 106418606 [PP2C], 106419899 [PP2C], 106420290 [PP2C], 106429516 [PP2C], 106433256 [PP2C], 106433287 [PP2C], 106435732 [PP2C], 106436170 [PP2C], 106439642 [PP2C], 106440872 [PP2C], 106444507 [PP2C], 106447263 [PP2C], 106452531 [PP2C], 111215747 [PP2C], 125587418 [PP2C], 125591349 [PP2C]).
106346859 [PP2C] group inhibits 106347932 [SNRK2] group (106347932 [SNRK2], 106348245 [SNRK2], 106350115 [SNRK2], 106353441 [SNRK2], 106357949 [SNRK2], 106358353 [SNRK2], 106362434 [SNRK2], 106368166 [SNRK2], 106381016 [SNRK2], 106384950 [SNRK2], 106390355 [SNRK2], 106392135 [SNRK2], 106416337 [SNRK2], 106419321 [SNRK2], 106420236 [SNRK2], 106425658 [SNRK2], 106430398 [SNRK2], 106438561 [SNRK2], 106439417 [SNRK2], 106440004 [SNRK2], 106441144 [SNRK2], 106446459 [SNRK2], 106451683 [SNRK2], 111214337 [SNRK2], 111215815 [SNRK2], 125592316 [SNRK2], 125593116 [SNRK2]) by dephosphorylation.
106347932 [SNRK2] group indirectly activates 106349640 [MAPKKK17_18] group (106349640 [MAPKKK17_18], 106350075 [MAPKKK17_18], 106399513 [MAPKKK17_18], 106423673 [MAPKKK17_18], 106427657 [MAPKKK17_18], 106440497 [MAPKKK17_18], 106450114 [MAPKKK17_18], 106454820 [MAPKKK17_18]).
106349640 [MAPKKK17_18] group activates 106391030 [MKK3]/106446164 [MKK3].
106422135 [MEKK1]/106446927 [MEKK1] activates 106418613 [MKK2]/125609825 [MKK2] by phosphorylation.
106418613 [MKK2]/125609825 [MKK2] activates 106392019 [MPK4] group (106388731 [MPK4], 106392019 [MPK4], 106406995 [MPK4], 106422273 [MPK4], 106438618 [MPK4], 106445180 [MPK4], 106450856 [MPK4], 106450925 [MPK4], 111215199 [MPK4], 106365084 [MPK6], 106365085 [MPK6], 106368434 [MPK6], 106388342 [MPK6], 106396532 [MPK6], 106396913 [MPK6], 106403840 [MPK6], 106445124 [MPK6], 106447065 [MPK6], 106449107 [MPK6], 111197788 [MPK6], 125578490 [MPK6]) by phosphorylation.
106410457 [MEK1]/106440874 [MEK1] activates 106365084 [MPK6] group by phosphorylation.
106348200 [CALM] group (106348200 [CALM], 106352674 [CALM], 106352780 [CALM], 106352781 [CALM], 106353562 [CALM], 106353876 [CALM], 106361510 [CALM], 106365551 [CALM], 106365853 [CALM], 106368061 [CALM], 106371686 [CALM], 106376493 [CALM], 106386330 [CALM], 106386973 [CALM], 106396955 [CALM], 106399811 [CALM], 106406020 [CALM], 106406584 [CALM], 106407133 [CALM], 106421303 [CALM], 106435081 [CALM], 106438004 [CALM], 106445241 [CALM], 106445444 [CALM], 106445900 [CALM], 106446345 [CALM], 106446774 [CALM], 111212366 [CALM], 111214990 [CALM], 125591148 [CALM]) activates 106369047 [MPK8] group (106369047 [MPK8], 106390136 [MPK8], 106427157 [MPK8], 111197754 [MPK8], 111213700 [MPK8]).
106369047 [MPK8] group indirectly represses expression of 106346978 [RBOH] group (106346978 [RBOH], 106348958 [RBOH], 106350449 [RBOH], 106360067 [RBOH], 106361732 [RBOH], 106362466 [RBOH], 106365292 [RBOH], 106365350 [RBOH], 106366491 [RBOH], 106368906 [RBOH], 106377006 [RBOH], 106383733 [RBOH], 106385302 [RBOH], 106395329 [RBOH], 106397822 [RBOH], 106397918 [RBOH], 106400785 [RBOH], 106403201 [RBOH], 106404261 [RBOH], 106405086 [RBOH], 106408214 [RBOH], 106410004 [RBOH], 106419223 [RBOH], 106419892 [RBOH], 106428986 [RBOH], 106441368 [RBOH], 106449589 [RBOH], 111203571 [RBOH]).
106346978 [RBOH] group indirectly induces expression of 106402548 [OXI1]/111213285 [OXI1].
106391030 [MKK3]/106446164 [MKK3] activates 106369047 [MPK8] group by phosphorylation.
106436252 [MKP2] inhibits 106347512 [MPK3] group by dephosphorylation.
106421528 [EPF1_2]/106427242 [EPF1_2] activates 106347204 [ER] group (106347204 [ER], 106347795 [ER], 106363672 [ER], 106415753 [ER], 106419037 [ER], 106446090 [ER]).
106347204 [ER] group activates 106366509 [YDA]/106392192 [YDA].
106366509 [YDA]/106392192 [YDA] activates 106360489 [MKK4_5] group by phosphorylation.
106347512 [MPK3] group inhibits 106418780 [SPCH] group (106418780 [SPCH], 106419431 [SPCH], 106430559 [SPCH], 106443353 [SPCH], 106443382 [SPCH], 111209870 [SPCH]) by phosphorylation.

[Genes]
106345860: nucleoside diphosphate kinase 1 [K00940; EC 2.7.4.6]
106348847: nucleoside diphosphate kinase 1 [K00940; EC 2.7.4.6]
106354085: nucleoside diphosphate kinase 1 [K00940; EC 2.7.4.6]
106366193: nucleoside diphosphate kinase II [K00940; EC 2.7.4.6]
106366685: nucleoside diphosphate kinase 1 [K00940; EC 2.7.4.6]
106366686: nucleoside diphosphate kinase 1-like [K00940; EC 2.7.4.6]
106375995: nucleoside diphosphate kinase IV [K00940; EC 2.7.4.6]
106396973: nucleoside diphosphate kinase III [K00940; EC 2.7.4.6]
106401894: nucleoside diphosphate kinase III [K00940; EC 2.7.4.6]
106409161: nucleoside diphosphate kinase II [K00940; EC 2.7.4.6]
106415050: nucleoside diphosphate kinase II [K00940; EC 2.7.4.6]
106415051: nucleoside diphosphate kinase II [K00940; EC 2.7.4.6]
106415748: nucleoside diphosphate kinase IV [K00940; EC 2.7.4.6]
106418549: nucleoside diphosphate kinase 1 [K00940; EC 2.7.4.6]
106422272: nucleoside diphosphate kinase III [K00940; EC 2.7.4.6]
106431260: nucleoside diphosphate kinase II [K00940; EC 2.7.4.6]
106441541: nucleoside diphosphate kinase IV [K00940; EC 2.7.4.6]
111212891: nucleoside diphosphate kinase IV [K00940; EC 2.7.4.6]
106348200: calmodulin-1 [K02183]
106352674: probable calcium-binding protein CML46 [K02183]
106352780: calmodulin-2 [K02183]
106352781: calmodulin-like [K02183]
106353562: calmodulin [K02183]
106353876: calmodulin-1 [K02183]
106361510: calmodulin-like [K02183]
106365551: calmodulin [K02183]
106365853: calcium-binding protein CP1 [K02183]
106368061: calmodulin-2 [K02183]
106371686: calmodulin [K02183]
106376493: calmodulin-1 [K02183]
106386330: calmodulin-1-like [K02183]
106386973: calmodulin [K02183]
106396955: calmodulin [K02183]
106399811: probable calcium-binding protein CML46 [K02183]
106406020: calmodulin-2 [K02183]
106406584: calmodulin-like [K02183]
106407133: probable calcium-binding protein CML45 [K02183]
106421303: calmodulin [K02183]
106435081: calmodulin [K02183]
106438004: calmodulin-2 [K02183]
106445241: calmodulin-2 [K02183]
106445444: calmodulin-7 [K02183]
106445900: calmodulin-2 [K02183]
106446345: LOW QUALITY PROTEIN: calmodulin-2/4 [K02183]
106446774: calmodulin-7 [K02183]
111212366: calmodulin-1-like [K02183]
111214990: calmodulin-2 [K02183]
125591148: calmodulin-like [K02183]
106347262: catalase-3-like isoform X1 [K03781; EC 1.11.1.6]
106351577: catalase-1-like [K03781; EC 1.11.1.6]
106358221: catalase-3-like [K03781; EC 1.11.1.6]
106358222: catalase-1 isoform X1 [K03781; EC 1.11.1.6]
106407810: catalase-3-like [K03781; EC 1.11.1.6]
106407811: catalase-3-like [K03781; EC 1.11.1.6]
106407813: catalase-1 [K03781; EC 1.11.1.6]
106407814: catalase-1-like [K03781; EC 1.11.1.6]
106407896: catalase-1 [K03781; EC 1.11.1.6]
106421389: catalase-1-like [K03781; EC 1.11.1.6]
106421785: catalase-2-like [K03781; EC 1.11.1.6]
106427608: catalase-2-like [K03781; EC 1.11.1.6]
106428782: catalase-2 [K03781; EC 1.11.1.6]
106431162: catalase-3 [K03781; EC 1.11.1.6]
106434744: catalase-2-like [K03781; EC 1.11.1.6]
106436083: catalase-2-like [K03781; EC 1.11.1.6]
106440733: catalase-3 [K03781; EC 1.11.1.6]
106440736: catalase-3 [K03781; EC 1.11.1.6]
106454228: catalase-2-like [K03781; EC 1.11.1.6]
111198594: catalase-3-like [K03781; EC 1.11.1.6]
111207793: catalase-2-like [K03781; EC 1.11.1.6]
111210255: catalase-1-like [K03781; EC 1.11.1.6]
106360489: mitogen-activated protein kinase kinase 4-like [K13413; EC 2.7.12.2]
106374862: mitogen-activated protein kinase kinase 5 [K13413; EC 2.7.12.2]
106379245: mitogen-activated protein kinase kinase 5 [K13413; EC 2.7.12.2]
106389366: mitogen-activated protein kinase kinase 5-like [K13413; EC 2.7.12.2]
106389371: LOW QUALITY PROTEIN: mitogen-activated protein kinase kinase 5 [K13413; EC 2.7.12.2]
106427499: mitogen-activated protein kinase kinase 4-like [K13413; EC 2.7.12.2]
106430580: mitogen-activated protein kinase kinase 4 [K13413; EC 2.7.12.2]
106439662: mitogen-activated protein kinase kinase 5 [K13413; EC 2.7.12.2]
106439664: mitogen-activated protein kinase kinase 5-like [K13413; EC 2.7.12.2]
106451643: mitogen-activated protein kinase kinase 4 [K13413; EC 2.7.12.2]
125602519: mitogen-activated protein kinase kinase 4-like [K13413; EC 2.7.12.2]
106422135: mitogen-activated protein kinase kinase kinase 1-like [K13414; EC 2.7.11.25]
106446927: mitogen-activated protein kinase kinase kinase 1 [K13414; EC 2.7.11.25]
106361098: BRASSINOSTEROID INSENSITIVE 1-associated receptor kinase 1 [K13416; EC 2.7.10.1, 2.7.11.1]
106368734: BRASSINOSTEROID INSENSITIVE 1-associated receptor kinase 1 [K13416; EC 2.7.10.1, 2.7.11.1]
106376693: BRASSINOSTEROID INSENSITIVE 1-associated receptor kinase 1 isoform X1 [K13416; EC 2.7.10.1, 2.7.11.1]
106405819: BRASSINOSTEROID INSENSITIVE 1-associated receptor kinase 1-like [K13416; EC 2.7.10.1, 2.7.11.1]
106410693: somatic embryogenesis receptor kinase 4 isoform X1 [K13416; EC 2.7.10.1, 2.7.11.1]
106411181: BRASSINOSTEROID INSENSITIVE 1-associated receptor kinase 1 [K13416; EC 2.7.10.1, 2.7.11.1]
106438526: BRASSINOSTEROID INSENSITIVE 1-associated receptor kinase 1 [K13416; EC 2.7.10.1, 2.7.11.1]
106439751: somatic embryogenesis receptor kinase 4-like isoform X1 [K13416; EC 2.7.10.1, 2.7.11.1]
106446535: somatic embryogenesis receptor kinase 4-like [K13416; EC 2.7.10.1, 2.7.11.1]
106367628: LRR receptor-like serine/threonine-protein kinase FLS2 [K13420; EC 2.7.11.1]
106367629: LRR receptor-like serine/threonine-protein kinase FLS2 [K13420; EC 2.7.11.1]
106353718: transcription factor MYC2-like [K13422]
106366842: transcription factor bHLH28-like [K13422]
106366845: transcription factor MYC3 [K13422]
106410445: transcription factor MYC3 [K13422]
106428740: transcription factor MYC2-like [K13422]
106436996: transcription factor MYC2-like [K13422]
106446150: transcription factor bHLH28-like [K13422]
106446156: transcription factor MYC3-like [K13422]
125608908: transcription factor MYC2 [K13422]
106348410: probable WRKY transcription factor 25 [K13423]
106387881: probable WRKY transcription factor 25 [K13423]
106407015: probable WRKY transcription factor 25 [K13423]
106437598: probable WRKY transcription factor 25 [K13423]
106452319: probable WRKY transcription factor 25 [K13423]
106397513: probable WRKY transcription factor 26 [K13424]
106405881: probable WRKY transcription factor 33 [K13424]
106410925: probable WRKY transcription factor 33 [K13424]
106422600: probable WRKY transcription factor 26 [K13424]
106438147: probable WRKY transcription factor 33 [K13424]
106447673: probable WRKY transcription factor 33 [K13424]
106450955: probable WRKY transcription factor 33 [K13424]
111215553: probable WRKY transcription factor 33 [K13424]
106351662: WRKY transcription factor 22 [K13425]
106365654: WRKY transcription factor 22 [K13425]
125575276: WRKY transcription factor 22-like [K13425]
106351289: probable WRKY transcription factor 29 [K13426]
106365097: probable WRKY transcription factor 29 [K13426]
106374489: probable WRKY transcription factor 29 [K13426]
106421712: probable WRKY transcription factor 29 [K13426]
106434688: probable WRKY transcription factor 29 [K13426]
106440532: probable WRKY transcription factor 29 [K13426]
106346978: respiratory burst oxidase homolog protein E-like isoform X2 [K13447; EC 1.6.3.-, 1.11.1.-]
106348958: respiratory burst oxidase homolog protein D [K13447; EC 1.6.3.-, 1.11.1.-]
106350449: respiratory burst oxidase homolog protein A-like [K13447; EC 1.6.3.-, 1.11.1.-]
106360067: putative respiratory burst oxidase homolog protein G [K13447; EC 1.6.3.-, 1.11.1.-]
106361732: respiratory burst oxidase [K13447; EC 1.6.3.-, 1.11.1.-]
106362466: respiratory burst oxidase homolog protein E [K13447; EC 1.6.3.-, 1.11.1.-]
106365292: respiratory burst oxidase homolog protein E-like [K13447; EC 1.6.3.-, 1.11.1.-]
106365350: respiratory burst oxidase homolog protein E-like [K13447; EC 1.6.3.-, 1.11.1.-]
106366491: respiratory burst oxidase homolog protein F isoform X1 [K13447; EC 1.6.3.-, 1.11.1.-]
106368906: respiratory burst oxidase homolog protein E-like [K13447; EC 1.6.3.-, 1.11.1.-]
106377006: respiratory burst oxidase homolog protein B-like [K13447; EC 1.6.3.-, 1.11.1.-]
106383733: respiratory burst oxidase homolog protein C [K13447; EC 1.6.3.-, 1.11.1.-]
106385302: respiratory burst oxidase homolog protein F-like [K13447; EC 1.6.3.-, 1.11.1.-]
106395329: probable respiratory burst oxidase homolog protein I [K13447; EC 1.6.3.-, 1.11.1.-]
106397822: probable respiratory burst oxidase homolog protein I [K13447; EC 1.6.3.-, 1.11.1.-]
106397918: respiratory burst oxidase homolog protein E isoform X2 [K13447; EC 1.6.3.-, 1.11.1.-]
106400785: respiratory burst oxidase homolog protein D-like [K13447; EC 1.6.3.-, 1.11.1.-]
106403201: respiratory burst oxidase homolog protein A-like [K13447; EC 1.6.3.-, 1.11.1.-]
106404261: respiratory burst oxidase homolog protein A-like [K13447; EC 1.6.3.-, 1.11.1.-]
106405086: respiratory burst oxidase homolog protein C-like [K13447; EC 1.6.3.-, 1.11.1.-]
106408214: respiratory burst oxidase homolog protein D-like [K13447; EC 1.6.3.-, 1.11.1.-]
106410004: putative respiratory burst oxidase homolog protein G [K13447; EC 1.6.3.-, 1.11.1.-]
106419223: respiratory burst oxidase [K13447; EC 1.6.3.-, 1.11.1.-]
106419892: respiratory burst oxidase homolog protein B-like [K13447; EC 1.6.3.-, 1.11.1.-]
106428986: respiratory burst oxidase homolog protein D-like [K13447; EC 1.6.3.-, 1.11.1.-]
106441368: respiratory burst oxidase homolog protein A-like [K13447; EC 1.6.3.-, 1.11.1.-]
106449589: respiratory burst oxidase homolog protein A [K13447; EC 1.6.3.-, 1.11.1.-]
111203571: respiratory burst oxidase homolog protein C-like [K13447; EC 1.6.3.-, 1.11.1.-]
106351137: pathogenesis-related leaf protein 6-like [K13449]
106351138: pathogenesis-related leaf protein 6-like [K13449]
106379708: pathogenesis-related protein 1 [K13449]
106386288: pathogenesis-related protein 1-like [K13449]
106413785: LOW QUALITY PROTEIN: pathogenesis-related protein 1 [K13449]
106424437: pathogenesis-related protein 1 [K13449]
106444787: pathogenesis-related protein 1-like [K13449]
125591663: pathogenesis-related protein 1-like [K13449]
106353281: abscisic acid receptor PYL9 [K14496]
106359470: abscisic acid receptor PYR1-like [K14496]
106360843: abscisic acid receptor PYR1 [K14496]
106388755: abscisic acid receptor PYL7-like [K14496]
106391759: abscisic acid receptor PYL8-like isoform X1 [K14496]
106397066: abscisic acid receptor PYR1-like isoform X1 [K14496]
106416497: abscisic acid receptor PYL8 [K14496]
106419095: abscisic acid receptor PYL5 [K14496]
106422774: abscisic acid receptor PYL5-like [K14496]
106423610: abscisic acid receptor PYL3 [K14496]
106436106: abscisic acid receptor PYL4-like [K14496]
106437508: abscisic acid receptor PYL8-like [K14496]
106438029: abscisic acid receptor PYL6 [K14496]
106438631: abscisic acid receptor PYL7 [K14496]
106444064: abscisic acid receptor PYR1-like [K14496]
106450920: abscisic acid receptor PYL6 [K14496]
125607110: abscisic acid receptor PYR1-like [K14496]
106346859: protein phosphatase 2C 7 [K14497; EC 3.1.3.16]
106351036: probable protein phosphatase 2C 75 [K14497; EC 3.1.3.16]
106354239: protein phosphatase 2C 16-like [K14497; EC 3.1.3.16]
106358579: protein phosphatase 2C 7 [K14497; EC 3.1.3.16]
106368964: probable protein phosphatase 2C 24 [K14497; EC 3.1.3.16]
106371498: protein phosphatase 2C 77-like [K14497; EC 3.1.3.16]
106376079: protein phosphatase 2C 56-like [K14497; EC 3.1.3.16]
106385724: probable protein phosphatase 2C 75 isoform X1 [K14497; EC 3.1.3.16]
106387626: protein phosphatase 2C 7 [K14497; EC 3.1.3.16]
106391984: protein phosphatase 2C 3 [K14497; EC 3.1.3.16]
106406130: protein phosphatase 2C 16 isoform X1 [K14497; EC 3.1.3.16]
106410455: protein phosphatase 2C 56 [K14497; EC 3.1.3.16]
106418606: protein phosphatase 2C 77 [K14497; EC 3.1.3.16]
106419899: protein phosphatase 2C 3 [K14497; EC 3.1.3.16]
106420290: probable protein phosphatase 2C 78 [K14497; EC 3.1.3.16]
106429516: protein phosphatase 2C 56-like [K14497; EC 3.1.3.16]
106433256: protein phosphatase 2C 37-like [K14497; EC 3.1.3.16]
106433287: probable protein phosphatase 2C 78 [K14497; EC 3.1.3.16]
106435732: protein phosphatase 2C 37 [K14497; EC 3.1.3.16]
106436170: Probable protein phosphatase 2C 24-like [K14497; EC 3.1.3.16]
106439642: protein phosphatase 2C 56-like [K14497; EC 3.1.3.16]
106440872: protein phosphatase 2C 56 [K14497; EC 3.1.3.16]
106444507: protein phosphatase 2C 56 [K14497; EC 3.1.3.16]
106447263: protein phosphatase 2C 7-like [K14497; EC 3.1.3.16]
106452531: protein phosphatase 2C 37 [K14497; EC 3.1.3.16]
111215747: protein phosphatase 2C 37 [K14497; EC 3.1.3.16]
125587418: protein phosphatase 2C 3-like [K14497; EC 3.1.3.16]
125591349: protein phosphatase 2C 3-like [K14497; EC 3.1.3.16]
106347932: serine/threonine-protein kinase SRK2H [K14498; EC 2.7.11.1]
106348245: serine/threonine-protein kinase SRK2H [K14498; EC 2.7.11.1]
106350115: serine/threonine-protein kinase SRK2A-like [K14498; EC 2.7.11.1]
106353441: serine/threonine-protein kinase SRK2C [K14498; EC 2.7.11.1]
106357949: serine/threonine-protein kinase SRK2A [K14498; EC 2.7.11.1]
106358353: serine/threonine-protein kinase SRK2I isoform X1 [K14498; EC 2.7.11.1]
106362434: serine/threonine-protein kinase SRK2A [K14498; EC 2.7.11.1]
106368166: serine/threonine-protein kinase SRK2B-like [K14498; EC 2.7.11.1]
106381016: serine/threonine-protein kinase SRK2C-like [K14498; EC 2.7.11.1]
106384950: serine/threonine-protein kinase SRK2G isoform X3 [K14498; EC 2.7.11.1]
106390355: serine/threonine-protein kinase SRK2I [K14498; EC 2.7.11.1]
106392135: serine/threonine-protein kinase SRK2J-like [K14498; EC 2.7.11.1]
106416337: serine/threonine-protein kinase SRK2A-like [K14498; EC 2.7.11.1]
106419321: serine/threonine-protein kinase SRK2G [K14498; EC 2.7.11.1]
106420236: serine/threonine-protein kinase SRK2A [K14498; EC 2.7.11.1]
106425658: serine/threonine-protein kinase SRK2D [K14498; EC 2.7.11.1]
106430398: serine/threonine-protein kinase SRK2A [K14498; EC 2.7.11.1]
106438561: serine/threonine-protein kinase SRK2E [K14498; EC 2.7.11.1]
106439417: serine/threonine-protein kinase SRK2F [K14498; EC 2.7.11.1]
106440004: serine/threonine-protein kinase SRK2D [K14498; EC 2.7.11.1]
106441144: serine/threonine-protein kinase SRK2E [K14498; EC 2.7.11.1]
106446459: serine/threonine-protein kinase SRK2J [K14498; EC 2.7.11.1]
106451683: serine/threonine-protein kinase SRK2A [K14498; EC 2.7.11.1]
111214337: serine/threonine-protein kinase SRK2E [K14498; EC 2.7.11.1]
111215815: serine/threonine-protein kinase SRK2F [K14498; EC 2.7.11.1]
125592316: serine/threonine-protein kinase SRK2G-like [K14498; EC 2.7.11.1]
125593116: serine/threonine-protein kinase SRK2G [K14498; EC 2.7.11.1]
106364668: ethylene receptor [K14509; EC 2.7.13.-]
106365665: ethylene receptor [K14509; EC 2.7.13.-]
106370930: ethylene receptor [K14509; EC 2.7.13.-]
106371023: ethylene receptor [K14509; EC 2.7.13.-]
106396626: ethylene receptor [K14509; EC 2.7.13.-]
106396643: ethylene receptor [K14509; EC 2.7.13.-]
106397998: ethylene receptor [K14509; EC 2.7.13.-]
106424221: ethylene receptor [K14509; EC 2.7.13.-]
106445275: ethylene receptor [K14509; EC 2.7.13.-]
106446234: ethylene receptor [K14509; EC 2.7.13.-]
106450438: ethylene receptor [K14509; EC 2.7.13.-]
111200411: ethylene receptor [K14509; EC 2.7.13.-]
106372651: serine/threonine-protein kinase CTR1-like [K14510; EC 2.7.11.1]
106428533: serine/threonine-protein kinase CTR1-like [K14510; EC 2.7.11.1]
106430032: serine/threonine-protein kinase CTR1-like [K14510; EC 2.7.11.1]
111204216: serine/threonine-protein kinase CTR1 [K14510; EC 2.7.11.1]
106365084: mitogen-activated protein kinase homolog NTF4-like [K14512; EC 2.7.11.24]
106365085: mitogen-activated protein kinase homolog MMK1-like [K14512; EC 2.7.11.24]
106368434: mitogen-activated protein kinase homolog MMK1 [K14512; EC 2.7.11.24]
106388342: mitogen-activated protein kinase 6 isoform X1 [K14512; EC 2.7.11.24]
106396532: mitogen-activated protein kinase 6 [K14512; EC 2.7.11.24]
106396913: mitogen-activated protein kinase homolog MMK1-like [K14512; EC 2.7.11.24]
106403840: mitogen-activated protein kinase homolog D5-like [K14512; EC 2.7.11.24]
106445124: mitogen-activated protein kinase homolog NTF4-like [K14512; EC 2.7.11.24]
106447065: mitogen-activated protein kinase 6 [K14512; EC 2.7.11.24]
106449107: mitogen-activated protein kinase homolog MMK1-like [K14512; EC 2.7.11.24]
111197788: mitogen-activated protein kinase 6-like [K14512; EC 2.7.11.24]
125578490: mitogen-activated protein kinase homolog MMK1-like [K14512; EC 2.7.11.24]
106372628: ethylene-insensitive protein 2 [K14513]
106436021: ethylene-insensitive protein 2 [K14513]
106345850: protein ETHYLENE INSENSITIVE 3-like [K14514]
106348002: ETHYLENE INSENSITIVE 3-like 5 protein [K14514]
106354298: ETHYLENE INSENSITIVE 3-like 3 protein [K14514]
106358706: protein ETHYLENE INSENSITIVE 3-like [K14514]
106371689: ETHYLENE INSENSITIVE 3-like 2 protein [K14514]
106379460: ETHYLENE INSENSITIVE 3-like 3 protein [K14514]
106382951: ETHYLENE INSENSITIVE 3-like 3 protein [K14514]
106383008: protein ETHYLENE INSENSITIVE 3-like [K14514]
106388400: ETHYLENE INSENSITIVE 3-like 1 protein [K14514]
106389350: protein ETHYLENE INSENSITIVE 3 [K14514]
106406061: ETHYLENE INSENSITIVE 3-like 3 protein isoform X2 [K14514]
106418127: putative ETHYLENE INSENSITIVE 3-like 4 protein [K14514]
106420792: protein ETHYLENE INSENSITIVE 3-like [K14514]
106421324: ETHYLENE INSENSITIVE 3-like 2 protein [K14514]
106425775: ETHYLENE INSENSITIVE 3-like 2 protein [K14514]
106427466: protein ETHYLENE INSENSITIVE 3-like [K14514]
106430136: ETHYLENE INSENSITIVE 3-like 3 protein [K14514]
106430394: putative ETHYLENE INSENSITIVE 3-like 4 protein [K14514]
106433495: ETHYLENE INSENSITIVE 3-like 5 protein [K14514]
106435571: protein ETHYLENE INSENSITIVE 3-like [K14514]
106438416: ETHYLENE INSENSITIVE 3-like 1 protein [K14514]
106451855: protein ETHYLENE INSENSITIVE 3 [K14514]
106451859: protein ETHYLENE INSENSITIVE 3 [K14514]
125593976: putative ETHYLENE INSENSITIVE 3-like 4 protein [K14514]
106348528: EIN3-binding F-box protein [K14515]
106365899: EIN3-binding F-box protein [K14515]
106391136: EIN3-binding F-box protein [K14515]
106394108: EIN3-binding F-box protein [K14515]
106410357: EIN3-binding F-box protein [K14515]
111209602: EIN3-binding F-box protein [K14515]
106370163: ethylene-responsive transcription factor ERF094-like [K14516]
106378600: ethylene-responsive transcription factor 1B [K14516]
106399899: ethylene-responsive transcription factor ERF094-like [K14516]
106420110: ethylene-responsive transcription factor ERF094 [K14516]
106443450: ethylene-responsive transcription factor 15-like [K14516]
106449379: ethylene-responsive transcription factor 15-like [K14516]
106449673: ethylene-responsive transcription factor 1B [K14516]
106356473: senescence-induced receptor-like serine/threonine-protein kinase [K16224]
106368722: copper-transporting ATPase PAA1, chloroplastic [K17686; EC 7.2.2.8]
106421334: copper-transporting ATPase PAA2, chloroplastic [K17686; EC 7.2.2.8]
106450848: probable copper-transporting ATPase HMA5 [K17686; EC 7.2.2.8]
106346213: mitogen-activated protein kinase 1 [K20535; EC 2.7.11.24]
106350538: mitogen-activated protein kinase 1-like [K20535; EC 2.7.11.24]
106376704: mitogen-activated protein kinase 2 [K20535; EC 2.7.11.24]
106451379: mitogen-activated protein kinase 2 [K20535; EC 2.7.11.24]
106347512: mitogen-activated protein kinase 3 [K20536; EC 2.7.11.24]
106405163: mitogen-activated protein kinase 3-like [K20536; EC 2.7.11.24]
106357728: mitogen-activated protein kinase 7 [K20537; EC 2.7.11.24]
106357821: mitogen-activated protein kinase 7 [K20537; EC 2.7.11.24]
106366417: Mitogen-activated protein kinase 7-like [K20537; EC 2.7.11.24]
106369047: mitogen-activated protein kinase 8 [K20538; EC 2.7.11.24]
106390136: mitogen-activated protein kinase 8 [K20538; EC 2.7.11.24]
106427157: mitogen-activated protein kinase 8 isoform X1 [K20538; EC 2.7.11.24]
111197754: mitogen-activated protein kinase 8 [K20538; EC 2.7.11.24]
111213700: mitogen-activated protein kinase 8 [K20538; EC 2.7.11.24]
106353089: endochitinase CH25-like [K20547; EC 3.2.1.14]
106353093: endochitinase CH25-like [K20547; EC 3.2.1.14]
106374115: basic endochitinase B-like [K20547; EC 3.2.1.14]
106374118: basic endochitinase C-like [K20547; EC 3.2.1.14]
106381412: endochitinase CH25-like [K20547; EC 3.2.1.14]
106397509: endochitinase CH25-like [K20547; EC 3.2.1.14]
106398178: endochitinase CH25-like [K20547; EC 3.2.1.14]
106435387: endochitinase CH25 [K20547; EC 3.2.1.14]
106452384: endochitinase CH25-like [K20547; EC 3.2.1.14]
111212056: endochitinase CH25-like [K20547; EC 3.2.1.14]
106436252: dual specificity protein phosphatase 1B [K20551; EC 3.1.3.16, 3.1.3.48]
106452657: 5'-3' exoribonuclease 4 [K20553; EC 3.1.13.-]
111215767: 5'-3' exoribonuclease 4 [K20553; EC 3.1.13.-]
106410479: transcription factor VIP1-like [K20557]
106415103: transcription factor VIP1 [K20557]
111209940: transcription factor VIP1-like [K20557]
125608718: transcription factor VIP1-like [K20557]
106418780: transcription factor SPEECHLESS [K20558]
106419431: transcription factor SPEECHLESS isoform X1 [K20558]
106430559: transcription factor SPEECHLESS [K20558]
106443353: transcription factor SPEECHLESS-like [K20558]
106443382: transcription factor SPEECHLESS-like [K20558]
111209870: transcription factor SPEECHLESS-like [K20558]
106390875: NB-LRR protein SUMM2 [K20599]
106388731: mitogen-activated protein kinase 4 [K20600; EC 2.7.11.24]
106392019: mitogen-activated protein kinase 12-like isoform X1 [K20600; EC 2.7.11.24]
106406995: mitogen-activated protein kinase 11 [K20600; EC 2.7.11.24]
106422273: mitogen-activated protein kinase 5 [K20600; EC 2.7.11.24]
106438618: mitogen-activated protein kinase 4 [K20600; EC 2.7.11.24]
106445180: mitogen-activated protein kinase 5-like [K20600; EC 2.7.11.24]
106450856: mitogen-activated protein kinase 12 [K20600; EC 2.7.11.24]
106450925: mitogen-activated protein kinase 12 [K20600; EC 2.7.11.24]
111215199: mitogen-activated protein kinase 12-like [K20600; EC 2.7.11.24]
106410457: mitogen-activated protein kinase kinase 1 [K20602; EC 2.7.12.2]
106440874: mitogen-activated protein kinase kinase 1-like [K20602; EC 2.7.12.2]
106418613: mitogen-activated protein kinase kinase 2 [K20603; EC 2.7.12.2]
125609825: mitogen-activated protein kinase kinase 2-like [K20603; EC 2.7.12.2]
106353701: mitogen-activated protein kinase kinase 9 [K20604; EC 2.7.12.2]
106381307: mitogen-activated protein kinase kinase 9-like [K20604; EC 2.7.12.2]
106381349: mitogen-activated protein kinase kinase 9-like [K20604; EC 2.7.12.2]
106402427: mitogen-activated protein kinase kinase 9 [K20604; EC 2.7.12.2]
106346295: mitogen-activated protein kinase kinase kinase ANP1 [K20606; EC 2.7.11.25]
106397590: mitogen-activated protein kinase kinase kinase 3 [K20606; EC 2.7.11.25]
106415432: mitogen-activated protein kinase kinase kinase ANP1 [K20606; EC 2.7.11.25]
111214073: mitogen-activated protein kinase kinase kinase 3 [K20606; EC 2.7.11.25]
106391030: mitogen-activated protein kinase kinase 3 [K20607; EC 2.7.12.2]
106446164: mitogen-activated protein kinase kinase 3-like [K20607; EC 2.7.12.2]
106402548: serine/threonine-protein kinase OXI1 [K20714; EC 2.7.11.1]
111213285: serine/threonine-protein kinase OXI1 [K20714; EC 2.7.11.1]
106349640: mitogen-activated protein kinase kinase kinase 18 [K20716]
106350075: mitogen-activated protein kinase kinase kinase 18-like [K20716]
106399513: mitogen-activated protein kinase kinase kinase 18-like [K20716]
106423673: mitogen-activated protein kinase kinase kinase 18 [K20716]
106427657: mitogen-activated protein kinase kinase kinase 17 [K20716]
106440497: mitogen-activated protein kinase kinase kinase 17-like [K20716]
106450114: mitogen-activated protein kinase kinase kinase 17-like [K20716]
106454820: mitogen-activated protein kinase kinase kinase 3-like [K20716]
106366509: mitogen-activated protein kinase kinase kinase YODA [K20717; EC 2.7.11.25]
106392192: mitogen-activated protein kinase kinase kinase YODA [K20717; EC 2.7.11.25]
106347204: LRR receptor-like serine/threonine-protein kinase ERL1 isoform X1 [K20718; EC 2.7.11.1]
106347795: LRR receptor-like serine/threonine-protein kinase ERL1 isoform X1 [K20718; EC 2.7.11.1]
106363672: LRR receptor-like serine/threonine-protein kinase ERECTA [K20718; EC 2.7.11.1]
106415753: LRR receptor-like serine/threonine-protein kinase ERECTA isoform X1 [K20718; EC 2.7.11.1]
106419037: LRR receptor-like serine/threonine-protein kinase ERL2 [K20718; EC 2.7.11.1]
106446090: LRR receptor-like serine/threonine-protein kinase ERL2 [K20718; EC 2.7.11.1]
106346933: MAP kinase substrate 1 [K20725]
106389227: MAP kinase substrate 1 [K20725]
106391355: MAP kinase substrate 1 [K20725]
106415846: MAP kinase substrate 1 [K20725]
106439548: MAP kinase substrate 1 [K20725]
106446827: MAP kinase substrate 1 [K20725]
106353544: defensin-like protein 16 [K20727]
106381381: defensin-like protein 16 [K20727]
106397383: defensin-like protein 16 [K20727]
106421519: defensin-like protein 16 [K20727]
106421680: defensin-like protein 16 [K20727]
106433348: defensin-like protein 16 [K20727]
106433354: defensin-like protein 16 [K20727]
106380061: vegetative storage protein 2 [K20728]
106425571: vegetative storage protein 2 [K20728]
106421528: EPIDERMAL PATTERNING FACTOR-like protein 7 [K20729]
106427242: protein EPIDERMAL PATTERNING FACTOR 2-like [K20729]
106357963: 1-aminocyclopropane-1-carboxylate synthase-like protein 1 [K20772; EC 4.4.1.14]
106368473: 1-aminocyclopropane-1-carboxylate synthase-like protein 1 [K20772; EC 4.4.1.14]
106370875: 1-aminocyclopropane-1-carboxylate synthase 2 [K20772; EC 4.4.1.14]
106395853: 1-aminocyclopropane-1-carboxylate synthase 2-like [K20772; EC 4.4.1.14]
106396236: 1-aminocyclopropane-1-carboxylate synthase 2 [K20772; EC 4.4.1.14]
106414853: 1-aminocyclopropane-1-carboxylate synthase-like protein 1 [K20772; EC 4.4.1.14]
106422378: 1-aminocyclopropane-1-carboxylate synthase 6-like [K20772; EC 4.4.1.14]
106445177: 1-aminocyclopropane-1-carboxylate synthase 6 [K20772; EC 4.4.1.14]

This pathway is MAPK signaling pathway - plant - Brassica napus (rape).
KEGG pathway bna04016
Class: Environmental Information Processing > Signal transduction
